Organism: Neptuniibacter caesariensis. Proteins placed by automatic annotation (unreviewed entries).

Other members. Genes: efp (MED92_07866, Q2BR07)

Pathway: polypeptide chain elongation (protein biosynthesis) in Neptuniibacter caesariensis.
